Lysine biosynthesis - Sporosarcina sp. P33
KEGG pathway spor00300
Organism: Sporosarcina sp. P33 (Prokaryotes > Bacteria > Bacilli > Sporosarcina)
Genes are placed on KEGG's reference pathway by orthology. The organism may not use every step.
Class: Metabolism > Amino acid metabolism

## Lysine biosynthesis, DAP dehydrogenase pathway, aspartate => lysine (module M00526, complete in this genome)
(1) L-Aspartate => 4-Phospho-L-aspartate. ATP + L-Aspartate <=> ADP + 4-Phospho-L-aspartate (R00480, EC 2.7.2.4). Catalysed by aspartate kinase: SporoP33_09335, SporoP33_13705.
(2) 4-Phospho-L-aspartate => L-Aspartate 4-semialdehyde. L-Aspartate 4-semialdehyde + Orthophosphate + NADP+ <=> 4-Phospho-L-aspartate + NADPH + H+ (R02291, EC 1.2.1.11). Catalysed by aspartate-semialdehyde dehydrogenase: SporoP33_14535.
(3) L-Aspartate 4-semialdehyde => (2S,4S)-4-Hydroxy-2,3,4,5-tetrahydrodipicolinate. L-Aspartate 4-semialdehyde + Pyruvate <=> (2S,4S)-4-Hydroxy-2,3,4,5-tetrahydrodipicolinate + H2O (R10147, EC 4.3.3.7). Catalysed by 4-hydroxy-tetrahydrodipicolinate synthase: SporoP33_08905, SporoP33_12040, SporoP33_14540.
(4) (2S,4S)-4-Hydroxy-2,3,4,5-tetrahydrodipicolinate => 2,3,4,5-Tetrahydrodipicolinate. 2,3,4,5-Tetrahydrodipicolinate + NAD+ + H2O <=> (2S,4S)-4-Hydroxy-2,3,4,5-tetrahydrodipicolinate + NADH + H+ (R04198, EC 1.17.1.8). Catalysed by 4-hydroxy-tetrahydrodipicolinate reductase: SporoP33_15210. Alternatively: 2,3,4,5-Tetrahydrodipicolinate + NADP+ + H2O <=> (2S,4S)-4-Hydroxy-2,3,4,5-tetrahydrodipicolinate + NADPH + H+ (R04199, EC 1.17.1.8). Catalysed by 4-hydroxy-tetrahydrodipicolinate reductase: SporoP33_15210.
(5) 2,3,4,5-Tetrahydrodipicolinate => L-2-Amino-6-oxoheptanedioate. L-2-Amino-6-oxoheptanedioate <=> 2,3,4,5-Tetrahydrodipicolinate + H2O (R04336). Non-enzymatic.
(6) L-2-Amino-6-oxoheptanedioate <=> meso-2,6-Diaminoheptanedioate. meso-2,6-Diaminoheptanedioate + NADP+ + H2O <=> L-2-Amino-6-oxoheptanedioate + Ammonia + NADPH + H+ (R02755, EC 1.4.1.16). Catalysed by diaminopimelate dehydrogenase: SporoP33_02010.
(7) meso-2,6-Diaminoheptanedioate => L-Lysine. meso-2,6-Diaminoheptanedioate <=> L-Lysine + CO2 (R00451, EC 4.1.1.20). Catalysed by diaminopimelate decarboxylase: SporoP33_14925.

## Further reactions
* N-Succinyl-2-L-amino-6-oxoheptanedioate <=> N-Succinyl-LL-2,6-diaminoheptanedioate. N-Succinyl-LL-2,6-diaminoheptanedioate + 2-Oxoglutarate <=> N-Succinyl-2-L-amino-6-oxoheptanedioate + L-Glutamate (R04475, EC 2.6.1.17). Catalysed by acetylornithine/N-succinyldiaminopimelate aminotransferase: SporoP33_03230.
* 2,3,4,5-Tetrahydrodipicolinate <=> LL-2,6-Diaminoheptanedioate. LL-2,6-Diaminoheptanedioate + 2-Oxoglutarate <=> 2,3,4,5-Tetrahydrodipicolinate + L-Glutamate + H2O (R07613, EC 2.6.1.83). Catalysed by LL-diaminopimelate aminotransferase: SporoP33_11040.
* meso-2,6-Diaminoheptanedioate => UDP-N-acetylmuramoyl-L-alanyl-gamma-D-glutamyl-meso-2,6-diaminopimelate. ATP + UDP-N-acetylmuramoyl-L-alanyl-D-glutamate + meso-2,6-Diaminoheptanedioate <=> ADP + Orthophosphate + UDP-N-acetylmuramoyl-L-alanyl-gamma-D-glutamyl-meso-2,6-diaminopimelate (R02788, EC 6.3.2.13). Catalysed by UDP-N-acetylmuramoyl-L-alanyl-D-glutamate--2,6-diaminopimelate ligase: SporoP33_13710.
* UDP-N-acetylmuramoyl-L-alanyl-gamma-D-glutamyl-meso-2,6-diaminopimelate => UDP-N-acetylmuramoyl-L-alanyl-D-glutamyl-6-carboxy-L-lysyl-D-alanyl-D-alanine. ATP + UDP-N-acetylmuramoyl-L-alanyl-gamma-D-glutamyl-meso-2,6-diaminopimelate + D-Alanyl-D-alanine <=> ADP + Orthophosphate + UDP-N-acetylmuramoyl-L-alanyl-D-glutamyl-6-carboxy-L-lysyl-D-alanyl-D-alanine (R04617, EC 6.3.2.10). Catalysed by UDP-N-acetylmuramoyl-tripeptide--D-alanyl-D-alanine ligase: SporoP33_07165.
* L-Homoserine <=> L-Aspartate 4-semialdehyde. L-Homoserine + NAD+ <=> L-Aspartate 4-semialdehyde + NADH + H+ (R01773, EC 1.1.1.3). Catalysed by homoserine dehydrogenase: SporoP33_09340.
* L-Homoserine <=> L-Aspartate 4-semialdehyde. L-Homoserine + NADP+ <=> L-Aspartate 4-semialdehyde + NADPH + H+ (R01775, EC 1.1.1.3). Catalysed by homoserine dehydrogenase: SporoP33_09340.

## Modules complete in this genome
* Lysine biosynthesis, DAP dehydrogenase pathway, aspartate => lysine (M00526)
